L-arginine biosynthesis in Pseudaminobacter soli (ex Li et al. 2025)

Class: Amino-acid biosynthesis. Proteins placed by automatic annotation (unreviewed entries).

Sub-pathway: N(2)-acetyl-L-ornithine from L-glutamate
Step 1 of 4: amino-acid N-acetyltransferase (EC 2.3.1.1); glutamate N-acetyltransferase (EC 2.3.1.35). Genes: argJ (C7I85_27145, A0A2P7RXH6)
  L-glutamate + acetyl-CoA = N-acetyl-L-glutamate + CoA + H(+) [RHEA:24292]
  N(2)-acetyl-L-ornithine + L-glutamate = N-acetyl-L-glutamate + L-ornithine [RHEA:15349]
Step 2 of 4: acetylglutamate kinase (EC 2.7.2.8). Genes: argB (C7I85_22570, A0A2P7S4I8)
  N-acetyl-L-glutamate + ATP = N-acetyl-L-glutamyl 5-phosphate + ADP [RHEA:14629]
Step 3 of 4: N-acetyl-gamma-glutamyl-phosphate reductase (EC 1.2.1.38). Genes: argC (C7I85_15465, A0A2P7SBQ1)
  N-acetyl-L-glutamate 5-semialdehyde + phosphate + NADP(+) = N-acetyl-L-glutamyl 5-phosphate + NADPH + H(+) [RHEA:21588]
Step 4 of 4: acetylornithine transaminase (EC 2.6.1.11). Genes: argD (C7I85_14345, A0A2P7SCW4)
  N(2)-acetyl-L-ornithine + 2-oxoglutarate = N-acetyl-L-glutamate 5-semialdehyde + L-glutamate [RHEA:18049]

Sub-pathway: carbamoyl phosphate from bicarbonate
Step 1 of 1: carbamoyl-phosphate synthase (glutamine-hydrolyzing) (EC 6.3.5.5). Genes: carA (C7I85_20700, A0A2P7S761)
  hydrogencarbonate + L-glutamine + 2 ATP + H2O = carbamoyl phosphate + L-glutamate + 2 ADP + phosphate + 2 H(+) [RHEA:18633]
  L-glutamine + H2O = L-glutamate + NH4(+) [RHEA:15889]
Step 1 of 1: carbamoyl-phosphate synthase (glutamine-hydrolyzing) (EC 6.3.5.5); carbamoyl-phosphate synthase (ammonia) (EC 6.3.4.16). Genes: carB (C7I85_20645, A0A2P7S709)
  hydrogencarbonate + L-glutamine + 2 ATP + H2O = carbamoyl phosphate + L-glutamate + 2 ADP + phosphate + 2 H(+) [RHEA:18633]
  hydrogencarbonate + NH4(+) + 2 ATP = carbamoyl phosphate + 2 ADP + phosphate + 2 H(+) [RHEA:18029]

Sub-pathway: L-arginine from L-ornithine and carbamoyl phosphate
Step 2 of 3: argininosuccinate synthase (EC 6.3.4.5). Genes: argG (C7I85_07090, A0A2P7SIC2)
  L-citrulline + L-aspartate + ATP = 2-(N(omega)-L-arginino)succinate + AMP + diphosphate + H(+) [RHEA:10932]
Step 3 of 3: argininosuccinate lyase (EC 4.3.2.1). Genes: argH (C7I85_22800, A0A2P7S3Q5), argH (C7I85_17760, A0A2P7SAB5)
  2-(N(omega)-L-arginino)succinate = fumarate + L-arginine [RHEA:24020]
